Lipid A biosynthesis in Marivivens JLT3646

Genome GCF_001908835.1 (Alphaproteobacteria); 9 of 9 orthologous groups present.

- LpxA, Acyl-[acyl carrier protein]--UDP-N-acetylglucosamine O-acyltransferase (COG1043; EC 2.3.1.129): BSK21_RS06960 (WP_067545232.1, 261 aa)
- LpxC, UDP-3-O-acyl-N-acetylglucosamine deacetylase (COG0774; EC 3.5.1.108): BSK21_RS04320 (WP_067549408.1, 305 aa)
- LpxD, UDP-3-O-[3-hydroxymyristoyl] glucosamine N-acyltransferase (COG1044; EC 2.3.1.191): BSK21_RS07305 (WP_067545415.1, 355 aa)
- LpxB, Lipid A disaccharide synthetase (COG0763; EC 2.4.1.182): BSK21_RS06950 (WP_067545229.1, 379 aa)
- LpxK, Tetraacyldisaccharide-1-P 4'-kinase (Lipid A 4'-kinase) (COG1663; EC 2.7.1.130): BSK21_RS13335 (WP_067547461.1, 325 aa)
- KdsA, 3-deoxy-D-manno-octulosonic acid (KDO) 8-phosphate synthase (COG2877; EC 2.5.1.55): BSK21_RS05485 (WP_067548772.1, 272 aa)
- KdsB, CMP-2-keto-3-deoxyoctulosonic acid synthetase (COG1212; EC 2.7.7.38): BSK21_RS13915 (WP_067552554.1, 266 aa), BSK21_RS15395 (WP_067546840.1, 253 aa)
- KdtA, 3-deoxy-D-manno-octulosonic-acid transferase (COG1519; EC 2.4.99.12;EC 2.4.99.13): BSK21_RS04535 (WP_067549292.1, 432 aa), BSK21_RS04540 (WP_082959407.1, 413 aa), BSK21_RS13330 (WP_082959380.1, 401 aa), BSK21_RS15390 (WP_067546843.1, 449 aa)
- LpxP, Palmitoleoyl-ACP: Kdo2-lipid-IV acyltransferase (COG1560; EC 2.3.1.242): BSK21_RS07875 (WP_067545716.1, 308 aa)
